Organism: Pandoraea sputorum. Proteins placed by automatic annotation (unreviewed entries).

Sub-pathway: alpha-ribazole from 5,6-dimethylbenzimidazole
Step 1 of 2: nicotinate-nucleotide--dimethylbenzimidazole phosphoribosyltransferase (EC 2.4.2.21). Genes: cobT_2 (SAMEA4530655_03545, A0A239SN98)
  5,6-dimethylbenzimidazole + nicotinate beta-D-ribonucleotide = alpha-ribazole 5'-phosphate + nicotinate + H(+) [RHEA:11196]

Pathway: alpha-ribazole biosynthesis (nucleoside biosynthesis) in Pandoraea sputorum.
